Pathway: Nicotinate and nicotinamide metabolism - Pectinophora gossypiella (pink bollworm)
KEGG pathway pgw00760
Organism: Pectinophora gossypiella (pink bollworm) (Eukaryotes > Animals > Insects > Lepidoptera)
The steps and any description are KEGG's general ones. This genome's genes are matched to them by orthology.
Class: Metabolism > Metabolism of cofactors and vitamins

Reactions:
Nicotinate D-ribonucleotide <=> Deamino-NAD+. ATP + Nicotinate D-ribonucleotide <=> Diphosphate + Deamino-NAD+ (R03005, EC 2.7.7.1, 2.7.7.18). Catalysed by nicotinamide mononucleotide adenylyltransferase: Nmnat (126377164).
Deamino-NAD+ => NAD+. ATP + Deamino-NAD+ + L-Glutamine + H2O <=> AMP + Diphosphate + NAD+ + L-Glutamate (R00257, EC 6.3.5.1). Catalysed by NAD+ synthase (glutamine-hydrolysing): Nadsyn (126366040).
Nicotinate D-ribonucleotide <=> Nicotinate. Nicotinate D-ribonucleotide + Diphosphate + ADP + Orthophosphate <=> Nicotinate + 5-Phospho-alpha-D-ribose 1-diphosphate + ATP + H2O + H+ (R01724, EC 6.3.4.21). Catalysed by nicotinate phosphoribosyltransferase: Naprt (126376515).
Nicotinate D-ribonucleotide => Nicotinate D-ribonucleoside. Nicotinate D-ribonucleotide + H2O <=> Nicotinate D-ribonucleoside + Orthophosphate (R03346, EC 3.1.3.5). Catalysed by 5'-nucleotidase: Nt5b (126371134), 126376525.
Nicotinate D-ribonucleoside <=> Nicotinate. Nicotinate D-ribonucleoside + Orthophosphate <=> Nicotinate + alpha-D-Ribose 1-phosphate + H+ (R02295, EC 2.4.2.1). Catalysed by purine-nucleoside phosphorylase: 126372344.
NAD+ => Nicotinamide. NAD+ + H2O <=> Nicotinamide + ADP-ribose (R00102, EC 3.2.2.6). Catalysed by NAD(+) hydrolase SARM1: Sarm (126367745).
Nicotinamide D-ribonucleotide <=> NAD+. ATP + Nicotinamide D-ribonucleotide <=> Diphosphate + NAD+ (R00137, EC 2.7.7.1, 2.7.7.18). Catalysed by nicotinamide mononucleotide adenylyltransferase: Nmnat.
NAD+ => NADP+. ATP + NAD+ <=> ADP + NADP+ (R00104, EC 2.7.1.23). Catalysed by NAD+ kinase: 126373826, Nadk2 (126378435).
NAD+ => Nicotinamide. NAD+ + Histone N6-acetyl-L-lysine + H2O <=> Nicotinamide + Histone-L-lysine + O-Acetyl-ADP-ribose + H+ (R10633, EC 2.3.1.286). Catalysed by NAD-dependent protein deacetylase sirtuin 2: Sirt2 (126375136); NAD-dependent protein deacetylase/lipoamidase sirtuin 4: Sirt4 (126376121); NAD-dependent protein deacetylase sirtuin 5: 126369682; NAD-dependent protein deacetylase sirtuin 6: Sirt6 (126370573); NAD-dependent protein deacetylase sirtuin 7: Sirt7 (126368874).
NAD+ => Nicotinamide. NAD+ + Protein N6-acetyl-L-lysine + H2O <=> Nicotinamide + Protein lysine + O-Acetyl-ADP-ribose + H+ (R10634, EC 2.3.1.286). Catalysed by NAD-dependent protein deacetylase sirtuin 2: Sirt2; NAD-dependent protein deacetylase/lipoamidase sirtuin 4: Sirt4; NAD-dependent protein deacetylase sirtuin 5: 126369682; NAD-dependent protein deacetylase sirtuin 6: Sirt6; NAD-dependent protein deacetylase sirtuin 7: Sirt7.
NAD+ <=> NADP+. NADPH + NAD+ + H+ <=> NADP+ + NADH + H+ (R13176, EC 7.1.1.1). Catalysed by proton-translocating NAD(P)+ transhydrogenase: 126381934.
Nicotinamide D-ribonucleotide => Nicotinamide-beta-riboside. Nicotinamide D-ribonucleotide + H2O <=> Nicotinamide-beta-riboside + Orthophosphate (R02323, EC 3.1.3.5). Catalysed by 5'-nucleotidase: Nt5b, 126376525.
Nicotinamide-beta-riboside <=> Nicotinamide. Nicotinamide-beta-riboside + Orthophosphate <=> Nicotinamide + alpha-D-Ribose 1-phosphate (R02294, EC 2.4.2.1). Catalysed by purine-nucleoside phosphorylase: 126372344.
